CTP biosynthesis via salvage pathway in Lacticaseibacillus sharpeae JCM 1186 = DSM 20505

Class: Pyrimidine metabolism. Proteins placed by automatic annotation (unreviewed entries).

Sub-pathway: CTP from cytidine
Step 1 of 3: uridine/cytidine kinase (EC 2.7.1.48). Genes: udk (FC18_GL000072, A0A0R1ZT52)
  uridine + ATP = UMP + ADP + H(+) [RHEA:16825]
  cytidine + ATP = CMP + ADP + H(+) [RHEA:24674]
